Organism: Rattus norvegicus (translated from human by orthology)
Evidence: text mining, prediction, high-throughput screens or automatic expansion of pathway diagrams; not curated as such by hand

Text-mined or predicted regulation:
- Transcription factors without a cited paper, each regulates transcription of [this gene product]: Ets1, Foxa1, Hnf4a [PAZAR, DoRothEA confidence D]

Target: A6HLS5
Identifier: A6HLS5